# Coenzyme metabolism > pyridoxalphosphate biosynthesis > salvage biosynthetic pathway > pyridoxal kinase (SNO1/SOS4)

Organism: Acer truncatum
Source: MapMan bin assignment (PLAZA 5.0)

Genes assigned to this bin (2):
- Atru.BG.179.p
- Atru.chr4.1672

Identifier: 7.7.2.1
Parent bin: Coenzyme metabolism > pyridoxalphosphate biosynthesis > salvage biosynthetic pathway
